Organism: Lactuca sativa
Source: MapMan bin assignment (PLAZA 5.0)

Genes assigned to this bin (1):
- Lsat_1_v5_gn_9_5121

MapMan bin: Cell cycle organisation > mitosis and meiosis > sister chromatid separation > cohesin regulator complex > component SCC3
Identifier: 13.3.4.1.5
Parent bin: Cell cycle organisation > mitosis and meiosis > sister chromatid separation > cohesin regulator complex
